# Biotin metabolism - Cytobacillus kochii
KEGG pathway bko00780
Organism: Cytobacillus kochii (Prokaryotes > Bacteria > Bacilli > Cytobacillus)
Genes are placed on KEGG's reference pathway by orthology. The organism may not use every step.
Class: Metabolism > Metabolism of cofactors and vitamins

Pimeloyl-ACP biosynthesis, BioC-BioH pathway, malonyl-ACP => pimeloyl-ACP (module M00572, partly present):
1. Malonyl-[acyl-carrier protein] => Malonyl-[acp] methyl ester. Reaction R09543. No gene is listed for this step.
2. Malonyl-[acp] methyl ester => 3-Ketoglutaryl-[acp] methyl ester. Malonyl-[acp] methyl ester + Malonyl-[acyl-carrier protein] <=> 3-Ketoglutaryl-[acp] methyl ester + CO2 + Acyl-carrier protein (R10115, EC 2.3.1.179). Catalysed by 3-oxoacyl-[acyl-carrier-protein] synthase II: fabF (CKF48_02150), CKF48_08290, fabF (CKF48_11840).
3. 3-Ketoglutaryl-[acp] methyl ester => 3-Hydroxyglutaryl-[acp] methyl ester. 3-Ketoglutaryl-[acp] methyl ester + NADPH + H+ <=> 3-Hydroxyglutaryl-[acp] methyl ester + NADP+ (R10116, EC 1.1.1.100). Catalysed by 3-oxoacyl-[acyl-carrier protein] reductase: fabG (CKF48_00270), CKF48_00770, CKF48_08460, CKF48_09385, CKF48_11895, CKF48_12975, CKF48_18460, fabG (CKF48_19780), CKF48_20515, CKF48_21855, CKF48_21865, CKF48_22300, CKF48_22690.
4. 3-Hydroxyglutaryl-[acp] methyl ester => Enoylglutaryl-[acp] methyl ester. 3-Hydroxyglutaryl-[acp] methyl ester <=> Enoylglutaryl-[acp] methyl ester + H2O (R10117, EC 4.2.1.59). Catalysed by 3-hydroxyacyl-[acyl-carrier-protein] dehydratase: CKF48_11935, fabZ (CKF48_12420).
5. Enoylglutaryl-[acp] methyl ester => Glutaryl-[acp] methyl ester. Enoylglutaryl-[acp] methyl ester + NADPH + H+ <=> Glutaryl-[acp] methyl ester + NADP+ (R10118, EC 1.3.1.10). Catalysed by enoyl-[acyl-carrier protein] reductase I: CKF48_01995.
6. Glutaryl-[acp] methyl ester => 3-Ketopimeloyl-[acp] methyl ester. Glutaryl-[acp] methyl ester + Malonyl-[acyl-carrier protein] <=> 3-Ketopimeloyl-[acp] methyl ester + CO2 + Acyl-carrier protein (R10119, EC 2.3.1.179). Catalysed by 3-oxoacyl-[acyl-carrier-protein] synthase II: fabF, CKF48_08290.
7. 3-Ketopimeloyl-[acp] methyl ester => 3-Hydroxypimeloyl-[acp] methyl ester. 3-Ketopimeloyl-[acp] methyl ester + NADPH + H+ <=> 3-Hydroxypimeloyl-[acp] methyl ester + NADP+ (R10120, EC 1.1.1.100). Catalysed by 3-oxoacyl-[acyl-carrier protein] reductase: fabG, CKF48_00770, CKF48_08460, CKF48_09385, CKF48_11895, CKF48_12975, CKF48_18460, CKF48_20515, CKF48_21855, CKF48_21865, CKF48_22300, CKF48_22690.
8. 3-Hydroxypimeloyl-[acp] methyl ester => Enoylpimeloyl-[acp] methyl ester. 3-Hydroxypimeloyl-[acp] methyl ester <=> Enoylpimeloyl-[acp] methyl ester + H2O (R10121, EC 4.2.1.59). Catalysed by 3-hydroxyacyl-[acyl-carrier-protein] dehydratase: CKF48_11935, fabZ.
9. Enoylpimeloyl-[acp] methyl ester => Pimeloyl-[acyl-carrier protein] methyl ester. Enoylpimeloyl-[acp] methyl ester + NADPH + H+ <=> Pimeloyl-[acyl-carrier protein] methyl ester + NADP+ (R10122, EC 1.3.1.10). Catalysed by enoyl-[acyl-carrier protein] reductase I: CKF48_01995.
10. Pimeloyl-[acyl-carrier protein] methyl ester => Pimeloyl-[acyl-carrier protein]. Reaction R09725. No gene is listed for this step.

Further reactions:
Biotin => Biotinyl-5'-AMP. ATP + Biotin <=> Diphosphate + Biotinyl-5'-AMP (R01074, EC 6.3.4.15). Catalysed by BirA family transcriptional regulator, biotin operon repressor / biotin---[acetyl-CoA-carboxylase] ligase: CKF48_19050.
Biotinyl-5'-AMP => Holo-[carboxylase]. Biotinyl-5'-AMP + Apo-[carboxylase] <=> AMP + Holo-[carboxylase] (R05145, EC 6.3.4.15). Catalysed by BirA family transcriptional regulator, biotin operon repressor / biotin---[acetyl-CoA-carboxylase] ligase: CKF48_19050.
